Nucleotide Salvage Pathway in Lactobacillus malefermentans DSM 5705 KCTC 3548
Subsystem of EMBL GEMs Lactobacillus malefermentans DSM 5705 KCTC 3548, a genome-scale metabolic model of Lactobacillus malefermentans DSM 5705 KCTC 3548. It holds 80 reactions and 36 genes.
The model file names no subsystems; reactions are grouped by the subsystem or pathway that their identifiers have in BiGG, VMH, KEGG or MetaCyc, so a group may be only a fragment of its pathway.

- 2',3'-Cyclic UMP + H2O => 3'-UMP + H+ in the periplasm. 2',3'-cyclic-nucleotide phosphodiesterase (UMP) (periplasm) (EC 3.1.4.16), encoded by WP_010620417.1.
- 3'-UMP + H2O => Phosphate + Uridine in the periplasm. 3'-nucleotidase (UMP) (periplasm) (EC 3.1.3.6), encoded by WP_010620417.1.
- 2',3'-Cyclic CMP + H2O => 3'-cmp + H+ in the periplasm. 2',3'-cyclic-nucleotide phosphodiesterase (CMP) (periplasm) (EC 3.1.4.16), encoded by WP_010620417.1.
- 3'-cmp + H2O => Cytidine + Phosphate in the periplasm. 3'-nucleotidase (CMP) (periplasm) (EC 3.1.3.6), encoded by WP_010620417.1.
- 2',3'-Cyclic AMP + H2O => 3'-AMP + H+ in the periplasm. 2',3'-cyclic-nucleotide phosphodiesterase (AMP) (periplasm) (EC 3.1.4.16), encoded by WP_010620417.1.
- 3'-AMP + H2O => Adenosine + Phosphate in the periplasm. 3'-nucleotidase (AMP) (periplasm) (EC 3.1.3.6), encoded by WP_010620417.1.
- 2',3'-Cyclic GMP + H2O => 3'-GMP + H+ in the periplasm. 2',3'-cyclic-nucleotide phosphodiesterase (GMP) (periplasm) (EC 3.1.4.16), encoded by WP_010620417.1.
- 3'-GMP + H2O => Guanosine + Phosphate in the periplasm. 3'-nucleotidase (GMP) (periplasm) (EC 3.1.3.6), encoded by WP_010620417.1.
- AMP + ATP <=> 2 ADP in the cytosol. Adenylate kinase (EC 2.7.4.3), encoded by WP_010619610.1.
- ATP + H+ + H2O => ITP + Ammonium in the cytosol. ATP amine hydrolysis (spontaneous) (EC 3.5.4.18), spontaneous (no gene).
- H2O + ITP => H+ + IDP + Phosphate in the cytosol. Nucleoside-triphosphatase (ITP) (EC 3.6.1.5), encoded by WP_010619890.1.
- H2O + ITP => H+ + IMP + Diphosphate in the cytosol. Nucleoside triphosphate pyrophosphorylase (itp) (EC 3.6.1.8), encoded by WP_010620716.1.
- Cytosine + H+ + H2O => Ammonium + Uracil in the cytosol. Cytosine deaminase (EC 3.5.4.1), encoded by WP_010620283.1 or WP_010620532.1.
- 5,6-dihydrouracil + NAD+ <=> H+ + NADH + Uracil in the cytosol. Dihydrouracil dehydrogenase (NAD) (EC 1.3.1.1), encoded by WP_010619158.1 and WP_010619159.1.
- Deoxyuridine + Phosphate <=> 2-Deoxy-D-ribose 1-phosphate + Uracil in the cytosol. Deoxyuridine phosphorylase (EC 2.4.2.4), encoded by WP_010619650.1.
- Deoxyadenosine + Phosphate <=> 2-Deoxy-D-ribose 1-phosphate + Adenine in the cytosol. Purine-nucleoside phosphorylase (Deoxyadenosine) (EC 2.4.2.1), encoded by WP_010619648.1.
- Deoxyguanosine + Phosphate <=> 2-Deoxy-D-ribose 1-phosphate + Guanine in the cytosol. Purine-nucleoside phosphorylase (Deoxyguanosine) (EC 2.4.2.4), encoded by WP_010619648.1.
- Deoxyinosine + Phosphate <=> 2-Deoxy-D-ribose 1-phosphate + Hypoxanthine in the cytosol. Purine-nucleoside phosphorylase (Deoxyinosine) (EC 2.4.2.4), encoded by WP_010619648.1.
- Phosphate + Thymidine <=> 2-Deoxy-D-ribose 1-phosphate + Thymine in the cytosol. Thymidine phosphorylase (EC 2.4.2.4), encoded by WP_010619650.1.
- Hypoxanthine + 5-Phospho-alpha-D-ribose 1-diphosphate => IMP + Diphosphate in the cytosol. Hypoxanthine phosphoribosyltransferase (Hypoxanthine) (EC 2.4.2.8), encoded by WP_010620747.1.
- Inosine + Phosphate <=> Hypoxanthine + Alpha-D-Ribose 1-phosphate in the cytosol. Purine-nucleoside phosphorylase (Inosine) (EC 2.4.2.15), encoded by WP_010619648.1.
- Adenosine + Phosphate <=> Adenine + Alpha-D-Ribose 1-phosphate in the cytosol. Purine-nucleoside phosphorylase (Adenosine) (EC 2.4.2.1), encoded by WP_010619648.1.
- Adenine + 5-Phospho-alpha-D-ribose 1-diphosphate => AMP + Diphosphate in the cytosol. Adenine phosphoribosyltransferase (EC 2.4.2.8), encoded by WP_010620782.1 or WP_029327562.1.
- Guanosine + Phosphate <=> Guanine + Alpha-D-Ribose 1-phosphate in the cytosol. Purine-nucleoside phosphorylase (Guanosine) (EC 2.4.2.15), encoded by WP_010619648.1.
- Guanine + H+ + H2O => Ammonium + Xanthine in the cytosol. Guanine deaminase (EC 3.5.4.3), encoded by WP_010619340.1.
- Phosphate + Xanthosine <=> Alpha-D-Ribose 1-phosphate + Xanthine in the cytosol. Purine-nucleoside phosphorylase (Xanthosine) (EC 2.4.2.1), encoded by WP_010619648.1.
- Phosphate + Uridine <=> Alpha-D-Ribose 1-phosphate + Uracil in the cytosol. Pyrimidine-nucleoside phosphorylase (uracil) (EC 2.4.2.3), encoded by WP_010619650.1.
- 5-Phospho-alpha-D-ribose 1-diphosphate + Uracil => Diphosphate + UMP in the cytosol. Uracil phosphoribosyltransferase (EC 2.4.2.9), encoded by WP_010619826.1 or WP_010620642.1.
- H2O + UMP => Phosphate + Uridine in the cytosol. 5'-nucleotidase (UMP) (EC 3.1.3.5), encoded by WP_010620417.1.
- ATP + Uridine => ADP + H+ + UMP in the cytosol. Uridine kinase  ATPUridine (EC 2.7.1.48), encoded by WP_010619936.1.
- ATP + UMP <=> ADP + UDP in the cytosol. UMP kinase (EC 2.7.4.4), encoded by WP_010619709.1 or WP_010619776.1.
- GTP + Uridine => GDP + H+ + UMP in the cytosol. Uridine kinase (GTP:Uridine) (EC 2.7.1.48), encoded by WP_010619936.1.
- 5-Phospho-alpha-D-ribose 1-diphosphate + Xanthine => Diphosphate + Xanthosine 5'-phosphate in the cytosol. Xanthine phosphoribosyltransferase (EC 2.4.2.8), encoded by WP_010619630.1.
- H2O + Xanthosine 5'-phosphate => Phosphate + Xanthosine in the cytosol. 5'-nucleotidase (XMP) (EC 3.1.3.5), encoded by WP_010620417.1.
- H2O + Xanthosine => D-Ribose + Xanthine in the cytosol. Xanthosine hydrolase (EC 3.2.2.1), encoded by WP_010620236.1.
- Guanine + 5-Phospho-alpha-D-ribose 1-diphosphate => GMP + Diphosphate in the cytosol. Guanine phosphoribosyltransferase (EC 2.4.2.8), encoded by WP_010620747.1 or WP_010620782.1 or WP_029327562.1.
- ATP + GMP <=> ADP + GDP in the cytosol. Guanylate kinase (GMP:ATP) (EC 2.7.4.8), encoded by WP_010619476.1 or WP_010619898.1.
- GMP + H2O => Guanosine + Phosphate in the cytosol. 5'-nucleotidase (GMP) (EC 3.1.3.5), encoded by WP_010620417.1.
- ATP + CMP <=> ADP + CDP in the cytosol. Cytidylate kinase (CMP) (EC 2.7.4.25), encoded by WP_010619776.1.
- CDP + Reduced thioredoxin => DCDP + H2O + Oxidized thioredoxin in the cytosol. Ribonucleoside-diphosphate reductase (CDP) (EC 1.17.4.1), encoded by WP_010619454.1 or (WP_010620528.1 and WP_010620529.1).
- ATP + DCMP <=> ADP + DCDP in the cytosol. Cytidylate kinase (dCMP) (EC 2.7.4.25), encoded by WP_010619776.1.
- ATP + DAMP <=> ADP + DADP in the cytosol. Deoxyadenylate kinase (EC 2.7.4.3), encoded by WP_010619610.1 or WP_010619782.1.
- GTP + H+ + H2O => Ammonium + XTP in the cytosol. GTP amine hydrolysis (spontaneous), spontaneous (no gene).
- H2O + XTP => H+ + Diphosphate + Xanthosine 5'-phosphate in the cytosol. Nucleoside triphosphate pyrophosphorylase (xtp) (EC 3.6.1.66), encoded by WP_010620716.1.
- H2O + Inosine => Hypoxanthine + D-Ribose in the cytosol. Inosine hydrolase (EC 3.2.2.8), encoded by WP_010620236.1 or WP_010620327.1.
- ATP + GDP <=> ADP + GTP in the cytosol. Nucleoside-diphosphate kinase (ATP:GDP) (EC 2.7.4.6), no gene assigned.
- ATP + UDP <=> ADP + UTP in the cytosol. Nucleoside-diphosphate kinase (ATP:UDP) (EC 2.7.4.6), no gene assigned.
- Reduced thioredoxin + UTP => DUTP + H2O + Oxidized thioredoxin in the cytosol. Ribonucleoside triphosphate reductase  UTP (EC 1.17.4.2), encoded by WP_010619976.1.
- DUTP + H2O => DUMP + H+ + Diphosphate in the cytosol. DUTP diphosphatase (EC 3.6.1.23), encoded by WP_010620510.1.
- DUMP + H2O => Deoxyuridine + Phosphate in the cytosol. 5'-nucleotidase (dUMP) (EC 3.1.3.89), encoded by WP_010620417.1.
- ATP + Deoxyuridine => ADP + DUMP + H+ in the cytosol. Deoxyuridine kinase (ATP:Deoxyuridine) (EC 2.7.1.21), encoded by WP_010620637.1.
- DUMP + 5,10-Methylenetetrahydrofolate => 7,8-Dihydrofolate + DTMP in the cytosol. Thymidylate synthase (EC 2.1.1.45), encoded by WP_010619784.1.
- ATP + DTMP <=> ADP + DTDP in the cytosol. DTMP kinase (EC 2.7.4.9), encoded by WP_010620537.1.
- ATP + DTDP <=> ADP + DTTP in the cytosol. Nucleoside-diphosphate kinase (ATP:dTDP) (EC 2.7.4.6), no gene assigned.
- DTMP + H2O => Phosphate + Thymidine in the cytosol. 5'-nucleotidase (dTMP) (EC 3.1.3.89), encoded by WP_010620417.1.
- ATP + Thymidine => ADP + DTMP + H+ in the cytosol. Thymidine kinase (ATP:thymidine) (EC 2.7.1.21), encoded by WP_010620637.1.
- ATP + DUMP <=> ADP + DUDP in the cytosol. Uridylate kinase (dUMP) (EC 2.7.4.9), encoded by WP_010619709.1 or WP_010619776.1 or WP_010620537.1.
- ATP + H+ + Nicotinate D-ribonucleotide <=> Deamino-NAD+ + Diphosphate in the cytosol. Nicotinate-nucleotide adenylyltransferase (EC 2.7.7.18), encoded by WP_010619958.1.
- DCMP + H2O => Deoxycytidine + Phosphate in the cytosol. 5'-nucleotidase (dCMP) (EC 3.1.3.89), encoded by WP_010620417.1.
- CMP + H2O => Cytidine + Phosphate in the cytosol. 5'-nucleotidase (CMP) (EC 3.1.3.91), encoded by WP_010620417.1.
- ATP + Cytidine => ADP + CMP + H+ in the cytosol. ATP:cytidine 5'-phosphotransferase (EC 2.7.1.48), encoded by WP_010619936.1.
- Cytidine + GTP => CMP + GDP + H+ in the cytosol. Cytidine kinase (GTP) (EC 2.7.1.48), encoded by WP_010619936.1.
- DAMP + H2O => Deoxyadenosine + Phosphate in the cytosol. 5'-nucleotidase (dAMP) (EC 3.1.3.89), encoded by WP_010620417.1.
- AMP + H2O => Adenosine + Phosphate in the cytosol. 5'-nucleotidase (AMP) (EC 3.1.3.5), encoded by WP_010620417.1.
- Adenosine + ATP => ADP + AMP + H+ in the cytosol. Adenosine kinase (EC 2.7.1.74), encoded by WP_010620017.1.
- GTP + H2O => GDP + H+ + Phosphate in the cytosol. Nucleoside-triphosphatase (GTP) (EC 3.6.5.6), encoded by WP_010619890.1.
- CTP + H2O => CDP + H+ + Phosphate in the cytosol. Nucleoside-triphosphatase (CTP) (EC 3.6.1.5), encoded by WP_010619890.1.
- GTP + H2O => GMP + H+ + Diphosphate in the cytosol. Nucleoside triphosphate pyrophosphorylase (gtp) (EC 3.6.1.8), encoded by WP_010619834.1.
- ADP + Reduced thioredoxin => DADP + H2O + Oxidized thioredoxin in the cytosol. Ribonucleoside-diphosphate reductase (ADP) (EC 1.17.4.1), encoded by WP_010619454.1.
- GDP + Reduced thioredoxin => DGDP + H2O + Oxidized thioredoxin in the cytosol. Ribonucleoside-diphosphate reductase (GDP) (EC 1.17.4.1), encoded by WP_010619454.1 or (WP_010620528.1 and WP_010620529.1).
- ATP + DGMP <=> ADP + DGDP in the cytosol. Deoxyguanylate kinase (dGMP:ATP) (EC 2.7.4.8), encoded by WP_010619476.1 or WP_010619898.1.
- Reduced thioredoxin + UDP => DUDP + H2O + Oxidized thioredoxin in the cytosol. Ribonucleoside-diphosphate reductase (UDP) (EC 1.17.4.1), encoded by WP_010619454.1.
- ATP + Reduced thioredoxin => DATP + H2O + Oxidized thioredoxin in the cytosol. Ribonucleoside triphosphate reductase  ATP (EC 1.17.4.2), encoded by WP_010619976.1.
- DATP + H+ + H2O => DITP + Ammonium in the cytosol. DATP amine hydrolysis (spontaneous), spontaneous (no gene).
- DITP + H2O => DIMP + H+ + Diphosphate in the cytosol. Nucleoside triphosphate pyrophosphorylase (ditp) (EC 3.6.1.66), encoded by WP_010620716.1.
- DIMP + H2O => Deoxyinosine + Phosphate in the cytosol. 5'-nucleotidase (dIMP), no gene assigned.
- GTP + Reduced thioredoxin => DGTP + H2O + Oxidized thioredoxin in the cytosol. Ribonucleoside triphosphate reductase  GTP (EC 1.17.4.2), encoded by WP_010619976.1.
- DGTP + H2O => DGMP + H+ + Diphosphate in the cytosol. Nucleoside triphosphate pyrophosphorylase (dgtp) (EC 3.6.1.19), encoded by WP_010619834.1.
- DGMP + H2O => Deoxyguanosine + Phosphate in the cytosol. 5'-nucleotidase (dGMP) (EC 3.1.3.89), encoded by WP_010620417.1.
- CTP + Reduced thioredoxin => DCTP + H2O + Oxidized thioredoxin in the cytosol. Ribonucleoside triphosphate reductase  CTP (EC 1.17.4.2), encoded by WP_010619976.1.

Genes: WP_010620417.1, WP_010619610.1, WP_010620017.1, WP_010620782.1, WP_029327562.1, WP_010620283.1, WP_010620532.1, WP_010619936.1, WP_010619776.1, WP_010619782.1, WP_010619476.1, WP_010619898.1, WP_010620537.1, WP_010619158.1, WP_010619159.1, WP_010620637.1, WP_010619650.1, WP_010620510.1, WP_010619340.1, WP_010620747.1, WP_010620236.1, WP_010620327.1, WP_010619958.1, WP_010619890.1, WP_010619834.1, WP_010620716.1, WP_010619648.1, WP_010619454.1, WP_010620528.1, WP_010620529.1, WP_010619976.1, WP_010619784.1, WP_010619709.1, WP_010619826.1, WP_010620642.1, WP_010619630.1